DUMP biosynthesis in Nitrincola tibetensis

Class: Pyrimidine metabolism. Proteins placed by automatic annotation (unreviewed entries).

Sub-pathway: dUMP from dCTP (dUTP route)
Step 1 of 2: dCTP deaminase (EC 3.5.4.13). Genes: dcd (DN062_12760, A0A364NKJ1)
  dCTP + H2O + H(+) = dUTP + NH4(+) [RHEA:22680]
Step 2 of 2: dUTP diphosphatase (EC 3.6.1.23). Genes: dut (DN062_17660, A0A364NHA7)
  dUTP + H2O = dUMP + diphosphate + H(+) [RHEA:10248]
